Organism: Tatumella citrea DSM 13699, genome GCF_002163585.1 (Gammaproteobacteria); 9 of 9 orthologous groups of one pathway present.

- FolE, GTP cyclohydrolase I (COG0302; EC 3.5.4.16): A7K98_RS13485 (WP_087489032.1, 221 aa)
  GTP + H2O = 7,8-dihydroneopterin 3'-triphosphate + formate + H(+)
- FolE2, GTP cyclohydrolase II (COG1469; EC 3.5.4.16): A7K98_RS18135 (WP_087489821.1, 308 aa)
  GTP + H2O = 7,8-dihydroneopterin 3'-triphosphate + formate + H(+)
- NIF3, GTP cyclohydrolase II (COG0327; EC 3.5.4.16): A7K98_RS06225 (WP_087487774.1, 247 aa)
  GTP + H2O = 7,8-dihydroneopterin 3'-triphosphate + formate + H(+)
- PhoA, Alkaline phosphatase (COG1785; EC 3.1.3.1): A7K98_RS01880 (WP_087487025.1, 468 aa)
  a phosphate monoester + H2O = an alcohol + phosphate
- FolB, Dihydroneopterin aldolase (COG1539; EC 4.1.2.25): A7K98_RS03245 (WP_087487277.1, 119 aa)
  7,8-dihydroneopterin = 6-hydroxymethyl-7,8-dihydropterin + glycolaldehyde
- FolK, 7,8-dihydro-6-hydroxymethylpterin-pyrophosphokinase (COG0801; EC 2.7.6.3): A7K98_RS16140 (WP_087489474.1, 159 aa)
  6-hydroxymethyl-7,8-dihydropterin + ATP = (7,8-dihydropterin-6-yl)methyl diphosphate + AMP + H(+)
- FolP, Dihydropteroate synthase (COG0294; EC 2.5.1.15): A7K98_RS01250 (WP_087486925.1, 277 aa)
  (7,8-dihydropterin-6-yl)methyl diphosphate + 4-aminobenzoate = 7,8-dihydropteroate + diphosphate
- FolC, Folylpolyglutamate synthase/Dihydrofolate synthase (COG0285; EC 6.3.2.12;EC 6.3.2.17): A7K98_RS13895 (WP_087489099.1, 422 aa)
  7,8-dihydropteroate + L-glutamate + ATP = 7,8-dihydrofolate + ADP + phosphate + H(+); (6S)-5,6,7,8-tetrahydrofolyl-(gamma-L-Glu)(n) + L-glutamate + ATP = (6S)-5,6,7,8-tetrahydrofolyl-(gamma-L-Glu)(n+1) + ADP + phosphate + H(+)
- FolA, Dihydrofolate reductase (COG0262; EC 1.5.1.3): A7K98_RS16510 (WP_087489544.1, 160 aa)
  (6S)-5,6,7,8-tetrahydrofolate + NADP(+) = 7,8-dihydrofolate + NADPH + H(+)

Pathway or system: Folate biosynthesis.
